Organism: Homo sapiens
Evidence: text mining, prediction, high-throughput screens or automatic expansion of pathway diagrams; not curated as such by hand

Text-mined or predicted regulation:
Transcription factors without a cited paper, each regulates transcription of [this gene product]: BACH2 [ReMap, DoRothEA confidence D]; CTCF, E2F1, E2F4, EGR1, ETS1, FOS, FOXA1, GATA2, GATA3, HNF4A, MITF, TFAP2C, TP53 [PAZAR, DoRothEA confidence D]

Target: WDR19
Identifier: Q8NEZ3
Protein name: WD repeat-containing protein 19